Pathway: Tyrosine metabolism - Acidovorax carolinensis NA2
KEGG pathway acid00350
Organism: Acidovorax carolinensis NA2 (Prokaryotes > Bacteria > Betaproteobacteria > Acidovorax)
The steps and any description are KEGG's general ones. This genome's genes are matched to them by orthology.
Class: Metabolism > Amino acid metabolism

Tyrosine degradation, tyrosine => homogentisate (module M00044, partly present):
Step 1: L-Tyrosine <=> 3-(4-Hydroxyphenyl)pyruvate. L-Tyrosine + 2-Oxoglutarate <=> 3-(4-Hydroxyphenyl)pyruvate + L-Glutamate (R00734, EC 2.6.1.57, 2.6.1.9). Catalysed by histidinol-phosphate aminotransferase: CBP33_07750, CBP33_15240; aromatic-amino-acid transaminase: CBP33_10215.
Step 2: 3-(4-Hydroxyphenyl)pyruvate => Homogentisate. 3-(4-Hydroxyphenyl)pyruvate + Oxygen <=> Homogentisate + CO2 (R02521, EC 1.13.11.27). Catalysed by 4-hydroxyphenylpyruvate dioxygenase: CBP33_02475.
Step 3: Homogentisate => 4-Maleylacetoacetate. Reaction R02519. No gene is listed for this step.
Step 4: 4-Maleylacetoacetate <=> 4-Fumarylacetoacetate (R03181, EC 5.2.1.2). Catalysed by maleylacetoacetate isomerase: CBP33_09615.
Step 5: 4-Fumarylacetoacetate => Acetoacetate + Fumarate. Acetoacetate + Fumarate <=> 4-Fumarylacetoacetate + H2O (R01364, EC 3.7.1.2). Catalysed by fumarylacetoacetase: CBP33_04175; fumarylacetoacetate (FAA) hydrolase: CBP33_01885.

Further reactions:
- 2-Hydroxy-5-carboxymethylmuconate semialdehyde <=> 5-Carboxymethyl-2-hydroxymuconate. 2-Hydroxy-5-carboxymethylmuconate semialdehyde + NAD+ + H2O <=> 5-Carboxymethyl-2-hydroxymuconate + NADH + H+ (R04418, EC 1.1.1.312). Catalysed by 2-hydroxy-4-carboxymuconate semialdehyde hemiacetal dehydrogenase: CBP33_05255.
- 5-Carboxymethyl-2-hydroxymuconate <=> 5-Carboxy-2-oxohept-3-enedioate (R04379, EC 5.3.3.10). Catalysed by 5-carboxymethyl-2-hydroxymuconate isomerase: CBP33_04215.
- 2,5-Dihydroxybenzoate => Maleylpyruvate. 2,5-Dihydroxybenzoate + Oxygen <=> Maleylpyruvate (R02656, EC 1.13.11.4). Catalysed by gentisate 1,2-dioxygenase: CBP33_05345.
- 3-Fumarylpyruvate => Pyruvate + Fumarate. 3-Fumarylpyruvate + H2O <=> Fumarate + Pyruvate (R01085, EC 3.7.1.20). Catalysed by fumarylpyruvate hydrolase: CBP33_09605.
- 2-Hydroxy-5-carboxymethylmuconate semialdehyde <=> 5-Carboxymethyl-2-hydroxymuconate. 2-Hydroxy-5-carboxymethylmuconate semialdehyde + NADP+ + H2O <=> 5-Carboxymethyl-2-hydroxymuconate + NADPH + H+ (R04419, EC 1.1.1.312). Catalysed by 2-hydroxy-4-carboxymuconate semialdehyde hemiacetal dehydrogenase: CBP33_05255.
- Succinate semialdehyde => Succinate. Succinate semialdehyde + NAD+ + H2O <=> Succinate + NADH + H+ (R00713, EC 1.2.1.16). Catalysed by succinate-semialdehyde dehydrogenase / glutarate-semialdehyde dehydrogenase: gabD (CBP33_10525).
- Succinate semialdehyde => Succinate. Succinate semialdehyde + NADP+ + H2O <=> Succinate + NADPH + H+ (R00714, EC 1.2.1.16, 1.2.1.79). Catalysed by succinate-semialdehyde dehydrogenase / glutarate-semialdehyde dehydrogenase: gabD.
- 3,4-Dihydroxyphenylethyleneglycol <=> 3,4-Dihydroxymandelaldehyde. 3,4-Dihydroxyphenylethyleneglycol + NAD+ <=> 3,4-Dihydroxymandelaldehyde + NADH + H+ (R04880, EC 1.1.1.1). Catalysed by S-(hydroxymethyl)glutathione dehydrogenase / alcohol dehydrogenase: CBP33_06275.
